Lipoprotein biosynthesis (N-acyl transfer) in Acinetobacter suaedae

Class: Protein modification. Proteins placed by automatic annotation (unreviewed entries).

Member: apolipoprotein N-acyltransferase (EC 2.3.1.269). Genes: lnt (F2A31_13785, A0A5P1UV05)
  N-terminal S-1,2-diacyl-sn-glyceryl-L-cysteinyl-[lipoprotein] + a glycerophospholipid = N-acyl-S-1,2-diacyl-sn-glyceryl-L-cysteinyl-[lipoprotein] + a 2-acyl-sn-glycero-3-phospholipid + H(+) [RHEA:48228]
